MapMan bin: Protein modification > cysteine disulfide formation > mitochondrion > sulfhydryl oxidase (ERV1)
Species: Tripterygium wilfordii
Database: MapMan bin assignment (PLAZA 5.0)
Identifier: 18.12.3.1
Parent bin: Protein modification > cysteine disulfide formation > mitochondrion

Genes assigned to this bin (1):
- TWI14G1052
